Thiamine metabolism in Streptomyces violaceusniger Tu 4113
Subsystem of KBase model GCF_000147815.2, a genome-scale metabolic model of Streptomyces violaceusniger Tu 4113. It holds 6 reactions and 6 genes.
The model file names no subsystems; reactions are grouped by the subsystem or pathway that their identifiers have in BiGG, VMH, KEGG or MetaCyc, so a group may be only a fragment of its pathway.

1. ATP:4-amino-5-hydroxymethyl-2-methylpyrimidine 5-phosphotransferase, EC 2.7.1.49
   ATP + Toxopyrimidine <=> ADP + H+ + 4-Amino-5-phosphomethyl-2-methylpyrimidine  (cytosol)
   Genes: STRVI_RS08175
   KEGG R03471

2. ATP:4-amino-2-methyl-5-phosphomethylpyrimidine phosphotransferase, EC 2.7.4.7
   ATP + H+ + 4-Amino-5-phosphomethyl-2-methylpyrimidine <=> ADP + 4-Amino-2-methyl-5-diphosphomethylpyrimidine  (cytosol)
   Genes: STRVI_RS08175
   KEGG R04509

3. 2-methyl-4-amino-5-hydroxymethylpyrimidine-diphosphate:4-methyl-5-(2-phosphoethyl)-thiazole 2-methyl-4-aminopyridine-5-methenyltransferase, EC 2.5.1.3
   4-Methyl-5--2-phosphoethyl-thiazole + 4-Amino-2-methyl-5-diphosphomethylpyrimidine <=> PPi + Thiamine phosphate  (cytosol)
   Genes: STRVI_RS33605
   KEGG R03223

4. ATP:thiamin-phosphate phosphotransferase, EC 2.7.4.16
   ATP + H+ + Thiamine phosphate <=> ADP + TPP  (cytosol)
   Genes: STRVI_RS08170
   KEGG R00617

5. glycine oxidase, EC 1.4.3.19
   Glycine => 3 H+ + Iminoglycine  (cytosol)
   Genes: STRVI_RS33620
   KEGG R07463

6. 1-Deoxy-D-xylulose-5-phosphate pyruvate-lyase (carboxylating), EC 2.2.1.7
   Pyruvate + H+ + Glyceraldehyde3-phosphate => CO2 + 1-deoxy-D-xylulose5-phosphate  (cytosol)
   Genes: STRVI_RS10015 and STRVI_RS21405
   KEGG R05636